RNA biosynthesis > transcriptional regulation > C2C2 transcription factor superfamily > transcription factor (BBX-DBB)
Spirodela polyrhiza, MapMan bin assignment (MapMan store resource 545)

Identifier: 15.5.1.1
Parent bin: RNA biosynthesis > transcriptional regulation > C2C2 transcription factor superfamily

Genes assigned to this bin (6):
- spipo0g0081900
- spipo11g0023500
- spipo17g0014200
- spipo19g0001500
- spipo4g0071400
- spipo8g0051900
